3,4-dihydroxybenzoate biosynthesis in Actinomadura luteofluorescens

Class: Aromatic compound metabolism. Proteins placed by automatic annotation (unreviewed entries).

Sub-pathway: 3,4-dihydroxybenzoate from 3-dehydroquinate
Step 2 of 2: 3-dehydroshikimate dehydratase (EC 4.2.1.118). Genes: BJY14_000658 (A0A7Y9EC54)
  3-dehydroshikimate = 3,4-dihydroxybenzoate + H2O [RHEA:24848]
